Carbohydrate metabolism > nucleotide sugar biosynthesis
Trochodendron aralioides, MapMan bin assignment (PLAZA 5.0)

Identifier: 3.13
Parent bin: Carbohydrate metabolism
Child terms with annotated genes: Carbohydrate metabolism > nucleotide sugar biosynthesis > GDP-D-mannose biosynthesis (9); Carbohydrate metabolism > nucleotide sugar biosynthesis > GDP-L-fucose biosynthesis (5); Carbohydrate metabolism > nucleotide sugar biosynthesis > UDP-D-glucuronic acid biosynthesis (13); Carbohydrate metabolism > nucleotide sugar biosynthesis > UDP-D-galacturonic acid biosynthesis (12); Carbohydrate metabolism > nucleotide sugar biosynthesis > UDP-D-xylose biosynthesis (15); Carbohydrate metabolism > nucleotide sugar biosynthesis > nucleotide rhamnose biosynthesis (7); Carbohydrate metabolism > nucleotide sugar biosynthesis > UDP-L-arabinose biosynthesis (8); Carbohydrate metabolism > nucleotide sugar biosynthesis > UDP-D-glucose 4-epimerase (5); Carbohydrate metabolism > nucleotide sugar biosynthesis > UDP-N-acetylglucosamine biosynthesis (9)

Carbohydrate metabolism > nucleotide sugar biosynthesis > GDP-D-mannose biosynthesis (9):
- TAR636G2491
- TAR623G0425
- TAR636G1448
- TAR369G0891
- TAR633G1649
- TAR633G2071
- TAR636G1475
- TAR629G1365
- TAR374G1622

Carbohydrate metabolism > nucleotide sugar biosynthesis > GDP-L-fucose biosynthesis (5):
TAR381G0223, TAR628G1446, TAR383G0114, TAR626G1850, TAR629G2477

Carbohydrate metabolism > nucleotide sugar biosynthesis > UDP-D-glucuronic acid biosynthesis (13):
TAR371G0412, TAR374G1012, TAR374G1146, TAR381G1357, TAR383G0737, TAR622G0858, TAR622G1031, TAR625G0293, TAR626G0954, TAR626G1096, TAR626G1136, TAR626G1539, TAR633G2310

Carbohydrate metabolism > nucleotide sugar biosynthesis > UDP-D-galacturonic acid biosynthesis (12):
- TAR629G0076
- TAR362G0457
- TAR629G2832
- TAR636G1898
- TAR376G0654
- TAR383G0792
- TAR636G0936
- TAR375G0274
- TAR383G0919
- TAR625G1350
- TAR636G1439
- TAR684G0003

Carbohydrate metabolism > nucleotide sugar biosynthesis > UDP-D-xylose biosynthesis (15):
- TAR362G0611
- TAR365G0347
- TAR369G0164
- TAR369G0762
- TAR623G0740
- TAR633G0571
- TAR633G0816
- TAR633G0896
- TAR633G1203
- TAR633G2311
- TAR636G1283
- TAR636G1332
- TAR636G1703
- TAR636G2239
- TAR636G2568

Carbohydrate metabolism > nucleotide sugar biosynthesis > nucleotide rhamnose biosynthesis (7):
- TAR629G2047
- TAR627G0412
- TAR626G1019
- TAR375G0619
- TAR374G1561
- TAR383G1059
- TAR626G1433

Carbohydrate metabolism > nucleotide sugar biosynthesis > UDP-L-arabinose biosynthesis (8):
TAR109G0003, TAR374G1500, TAR383G0086, TAR622G0100, TAR622G0722, TAR624G0004, TAR627G0166, TAR629G2128

Carbohydrate metabolism > nucleotide sugar biosynthesis > UDP-D-glucose 4-epimerase (5):
TAR374G0295 TAR374G1489 TAR375G0222 TAR375G0267 TAR636G1935

Carbohydrate metabolism > nucleotide sugar biosynthesis > UDP-N-acetylglucosamine biosynthesis (9):
- TAR563G0002
- TAR369G0556
- TAR374G1347
- TAR629G1010
- TAR626G0108
- TAR375G0042
- TAR628G0742
- TAR624G0604
- TAR625G0767
